LDL clearance

Organism: Gallus gallus
Source: Reactome R-GGA-8964038; GO: low-density lipoprotein particle clearance (GO:0034383)

Inferred computationally, by protein orthology, from the curated human pathway; names of forms and residue numbers follow that pathway's proteins.

References, PMID: 2088165

Part of: Plasma lipoprotein clearance

Steps, following the curated links (steps without a link are placed after those that make their inputs):

1. LDL translocates from endosome lumen to lysosome lumen
Equation: LDL [endosome lumen] → LDL [lysosomal lumen]
Where:
  LDL = complex of 170 TAGs, 1500 cholesterol ester, 670 cholesterol, APOB(28-4563), 690 PL
  TAGs = triglyceride
  cholesterol ester = cholesteryl ester
  PL = phospholipid
References, PMID: 221835
Next: step 2

2. LIPA hydrolyses sterol esters to sterols and fatty acids
Equation: LDL + H2O → 1500 fatty acid + LIPA-degraded LDL + 1500 CHOL
Takes place in: lysosomal lumen
Catalysed by: LIPA(24-399), sterol ester esterase activity (EC 3.1.1.13)
Where:
  LIPA-degraded LDL = complex of 690 PL, 170 TAGs, 670 CHOL, APOB(28-4563)
  CHOL = cholesterol
References, PMID: 1718995, 9705237, 8146180, 25699256, 8112342
Next: step 3

3. NPC2 binds CHOL
Equation: CHOL + NPC2 (RCJMB04_16b3) → NPC2:CHOL
Takes place in: lysosomal lumen
Where:
  NPC2:CHOL = complex of CHOL, NPC2 (RCJMB04_16b3)
References, PMID: 25699256, 17018531
Next: step 4

4. NPC2 transfers CHOL to NPC1
Equation: NPC2:CHOL [lysosomal lumen] + NPC1 [lysosomal membrane] → NPC2 (RCJMB04_16b3) [lysosomal lumen] + NPC1:CHOL [lysosomal membrane]
Where:
  NPC1:CHOL = complex of CHOL, NPC1
References, PMID: 18772377, 25699256, 19563754
Next: step 3, step 5

5. CHOL translocates from lysosome membrane to ER membrane
Equation: NPC1:CHOL [lysosomal membrane] → CHOL [endoplasmic reticulum membrane] + NPC1 [lysosomal membrane]
References, PMID: 18772377, 25699256
Next: step 6

6. SOAT1,2 transfer acyl group to CHOL forming CHEST
Equation: CHOL [endoplasmic reticulum membrane] + acyl-CoA [cytosol] → CHEST [endoplasmic reticulum membrane] + CoA-SH [cytosol]
Catalysed by: SOAT1 [endoplasmic reticulum membrane], cholesterol O-acyltransferase activity (EC 2.3.1.26)
Where:
  CHEST = cholesteryl ester
  CoA-SH = coenzyme A(4-)
References, PMID: 26474739, 8049197, 10438503, 19141679, 11584272, 9756920, 8407899

7. NCEH1 hydrolyzes cholesterol esters
Equation: H2O [cytosol] + CHEST [lipid droplet] → CHOL [transport vesicle membrane] + LCFA(-) [cytosol]
Catalysed by: NCEH1 [endoplasmic reticulum membrane], sterol ester esterase activity (EC 3.1.1.13)
Where:
  LCFA(-) = long-chain fatty acid anion
References, PMID: 18782767, 20947831, 19592704, 24868095
Leads on, in another pathway, to: ABCA1-mediated transport of intracellular cholesterol to the cell surface (in HDL assembly)

8. PCSK9:LDLR:Clathrin-coated vesicle transport from plasma membrane to endolysosome
Equation: PCSK9:LDLR:Clathrin:AP2 [plasma membrane] → PCSK9:LDLR:Clathrin:AP2 [endolysosome membrane]
Where:
  PCSK9:LDLR:Clathrin:AP2 = complex of PCSK9:LDLR, Clathrin:AP-2 complex
  PCSK9:LDLR = complex of PCSK9, Ghost homologue of LDLR
  Clathrin:AP-2 complex = complex of AP-2 complex, Clathrin
  AP-2 complex = complex of AP2S1, AP2A2(1-939), AP2B1, AP2M1
  Clathrin = complex of 3 CLTC, 3 CLTA
References, PMID: 22764087
Next: step 9

9. Degradation of PCSK9:LDLR:Clathrin-coated vesicle
Equation: PCSK9:LDLR:Clathrin:AP2 [endolysosome membrane] → Clathrin:AP2 complex [clathrin-coated endocytic vesicle membrane]
Where:
  Clathrin:AP2 complex = complex of Clathrin, Adaptor protein 2 complex
  Adaptor protein 2 complex = complex of AP2S1, AP2M1, AP2A2(1-939), AP2B1
References, PMID: 22764087

10. PCSK9 binds PCSK9 inhibitors
Equation: PCSK9 + PCSK9 inhibitors → PCSK9:PCSK9 inhibitors
Takes place in: extracellular region
Where:
  PCSK9 inhibitors = any of Praluent (6744), Repatha (7343)
  PCSK9:PCSK9 inhibitors = complex of PCSK9, PCSK9 inhibitors
References, PMID: 19196236, 12552133, 18039658, 26293511, 26455563, 33866776

Members (15): 6744, 7343, AP2A2, AP2B1, AP2M1, AP2S1, APOB, CLTA, CLTC, LIPA, NCEH1, NPC1, PCSK9, RCJMB04_16b3, SOAT1